Organism: Tranquillimonas rosea. Proteins placed by automatic annotation (unreviewed entries).

Member: anhydro-N-acetylmuramic acid kinase (EC 2.7.1.170). Genes: anmK (SAMN04490244_106320, A0A1H9V7P3)
  1,6-anhydro-N-acetyl-beta-muramate + ATP + H2O = N-acetyl-D-muramate 6-phosphate + ADP + H(+) [RHEA:24952]

Pathway: 1,6-anhydro-N-acetylmuramate degradation (amino-sugar metabolism) in Tranquillimonas rosea.
